FMN biosynthesis in Gulosibacter chungangensis

Class: Cofactor biosynthesis. Proteins placed by automatic annotation (unreviewed entries).

Sub-pathway: FMN from riboflavin (ATP route)
Step 1 of 1: riboflavin kinase (EC 2.7.1.26); FAD synthase (EC 2.7.7.2). Genes: F8O05_06960 (A0A7J5BE98)
  riboflavin + ATP = FMN + ADP + H(+) [RHEA:14357]
  FMN + ATP + H(+) = FAD + diphosphate [RHEA:17237]
